Pathway: Cobalamin transport and metabolism - Aquabacter sp. L1I39
KEGG pathway aqi04980
Organism: Aquabacter sp. L1I39 (Prokaryotes > Bacteria > Alphaproteobacteria > Aquabacter)
Derived from the reference map by orthology, which does not show that the pathway is active here.
Class: Organismal Systems > Digestive system

Interactions and regulation (reference wiring, genes placed by orthology):
* Key: -> activation, -| inhibition, => induced expression, =| repressed expression, --- binding, -+- dissociation, ..> indirect effect, -/- lost interaction, ... state change.
* J5J86_08095 [MMAB] -> Cob(II)alamin (binding/association)
* Cobamide coenzyme -> scpA/J5J86_09515 [MUT]
* Cobamide coenzyme --- meaB
* meaB --- scpA/J5J86_09515 [MUT]

Genes:
* metH (J5J86_20500): (GenBank) methionine synthase [K00548; EC 2.1.1.13]
* J5J86_08095: cob(I)yrinic acid a,c-diamide adenosyltransferase [K00798; EC 2.5.1.17]
* J5J86_09515: methylmalonyl-CoA mutase [K01847; EC 5.4.99.2]
* scpA (J5J86_09520): (GenBank) methylmalonyl-CoA mutase [K01847; EC 5.4.99.2]
* meaB (J5J86_04500): GTPase [K07588; EC 3.6.5.-]
* meaB (J5J86_16375): GTPase [K07588; EC 3.6.5.-]
